MapMan bin: RNA biosynthesis > RNA polymerase II-dependent transcription > transcription co-activation > MEDIATOR complex > middle module
Species: Lotus japonicus
Database: MapMan bin assignment (MapMan store resource 543)
Identifier: 15.3.4.4.2
Parent bin: RNA biosynthesis > RNA polymerase II-dependent transcription > transcription co-activation > MEDIATOR complex
Child terms with annotated genes: RNA biosynthesis > RNA polymerase II-dependent transcription > transcription co-activation > MEDIATOR complex > middle module > component MED4 (3); RNA biosynthesis > RNA polymerase II-dependent transcription > transcription co-activation > MEDIATOR complex > middle module > component MED7 (1); RNA biosynthesis > RNA polymerase II-dependent transcription > transcription co-activation > MEDIATOR complex > middle module > component MED9 (1); RNA biosynthesis > RNA polymerase II-dependent transcription > transcription co-activation > MEDIATOR complex > middle module > component MED10 (2); RNA biosynthesis > RNA polymerase II-dependent transcription > transcription co-activation > MEDIATOR complex > middle module > component MED21 (1); RNA biosynthesis > RNA polymerase II-dependent transcription > transcription co-activation > MEDIATOR complex > middle module > component MED31 (1)

RNA biosynthesis > RNA polymerase II-dependent transcription > transcription co-activation > MEDIATOR complex > middle module > component MED4 (3):
- lotjagi3g1v0300100
- lotjagi4g1v0128200
- lotjagi5g1v0070200

RNA biosynthesis > RNA polymerase II-dependent transcription > transcription co-activation > MEDIATOR complex > middle module > component MED7 (1):
lotjagi1g1v0061300

RNA biosynthesis > RNA polymerase II-dependent transcription > transcription co-activation > MEDIATOR complex > middle module > component MED9 (1):
lotjagi3g1v0424800

RNA biosynthesis > RNA polymerase II-dependent transcription > transcription co-activation > MEDIATOR complex > middle module > component MED10 (2):
lotjagi4g1v0094500, lotjagi4g1v0374100

RNA biosynthesis > RNA polymerase II-dependent transcription > transcription co-activation > MEDIATOR complex > middle module > component MED21 (1):
lotjagi2g1v0083100

RNA biosynthesis > RNA polymerase II-dependent transcription > transcription co-activation > MEDIATOR complex > middle module > component MED31 (1):
lotjagi5g1v0308800
